Organism: Austrofundulus limnaeus. Proteins placed by automatic annotation (unreviewed entries).

Member: alkylglycerone-phosphate synthase (EC 2.5.1.26). Genes: agps (A0A2I4AN27)
  a long chain fatty alcohol + a 1-acylglycerone 3-phosphate = a 1-O-alkylglycerone 3-phosphate + a long-chain fatty acid + H(+) [RHEA:36171]
  1-hexadecanoylglycerone 3-phosphate + hexadecan-1-ol = 1-O-hexadecylglycerone 3-phosphate + hexadecanoate + H(+) [RHEA:40659]
  1-hexadecanoylglycerone 3-phosphate + a long-chain fatty acid = a 1-acylglycerone 3-phosphate + hexadecanoate [RHEA:40727]

Pathway: ether lipid biosynthesis (glycerolipid metabolism) in Austrofundulus limnaeus.
